Pathway: Novobiocin biosynthesis - Campylobacter subantarcticus LMG 24374
KEGG pathway csm00401
Organism: Campylobacter subantarcticus LMG 24374 (Prokaryotes > Bacteria > Campylobacterota > Campylobacter)
Derived from the reference map by orthology, which does not show that the pathway is active here.
Class: Metabolism > Biosynthesis of other secondary metabolites

Reactions:
- L-Tyrosine <=> 3-(4-Hydroxyphenyl)pyruvate. L-Tyrosine + 2-Oxoglutarate <=> 3-(4-Hydroxyphenyl)pyruvate + L-Glutamate (R00734, EC 2.6.1.1, 2.6.1.9). Catalysed by aspartate aminotransferase: aspB (CSUB8521_0621); histidinol-phosphate aminotransferase: hisC (CSUB8521_1541).
- Prephenate => 3-(4-Hydroxyphenyl)pyruvate. Prephenate + NAD+ <=> 3-(4-Hydroxyphenyl)pyruvate + CO2 + NADH + H+ (R01728, EC 1.3.1.12). Catalysed by prephenate dehydrogenase: tyrA (CSUB8521_0223).
